Coenzyme A biosynthesis in Shewanella denitrificans OS217

Class: Cofactor biosynthesis. Proteins placed by automatic annotation (unreviewed entries).

Sub-pathway: CoA from (R)-pantothenate
Step 3 of 5: phosphopantothenoylcysteine decarboxylase (EC 4.1.1.36); phosphopantothenate--cysteine ligase (CTP) (EC 6.3.2.5). Genes: coaBC (Sden_0325, Q12SF6)
  N-[(R)-4-phosphopantothenoyl]-L-cysteine + H(+) = (R)-4'-phosphopantetheine + CO2 [RHEA:16793]
  (R)-4'-phosphopantothenate + L-cysteine + CTP = N-[(R)-4-phosphopantothenoyl]-L-cysteine + CMP + diphosphate + H(+) [RHEA:19397]
Step 5 of 5: dephospho-CoA kinase (EC 2.7.1.24). Genes: coaE (Sden_3392, Q12IQ8)
  3'-dephospho-CoA + ATP = ADP + CoA + H(+) [RHEA:18245]
